MapMan bin: Cytoskeleton organisation > plastid movement > actin filament-bundling factor (THRUMIN)
Species: Panicum hallii
Database: MapMan bin assignment (PLAZA 5.0)
Identifier: 20.5.3
Parent bin: Cytoskeleton organisation > plastid movement

Genes assigned to this bin (1):
- Pahal.5G536600
